Organism: Panicum hallii
Source: MapMan bin assignment (PLAZA 5.0)

Genes assigned to this bin (2):
- Pahal.5G053300
- Pahal.8G183800

MapMan bin: External stimuli response > symbiont > arbuscule branching > transcription factor (RAD1)
Identifier: 26.10.2.3
Parent bin: External stimuli response > symbiont > arbuscule branching
